One subsystem of Gemmobacter-aquarius (paromita98/RECONSTRUCTION-OF-GENOME-SCALE-METABOLIC-MODEL), a genome-scale metabolic model of Paragemmobacter aquarius: 10 reactions and 6 genes.

1. Acetate:CoA ligase (AMP-forming), EC 6.2.1.1
   ATP + CoA + Acetate → PPi + H+ + AMP + Acetyl-CoA  (cytosol)
   Genes: NZ_CP028918_1_2774132_2775970 or NZ_CP028918_1_3220655_3218724

2. pyruvate ferredoxin oxidoreductase, EC 1.2.7.1, 1.2.7.2
   H+ + CO2 + Acetyl-CoA + 2 Reducedferredoxin ⇌ Pyruvate + CoA + 2 Oxidizedferredoxin  (cytosol)

3. PDH2, EC 1.2.7.1, 1.2.7.2
   2 H+ + Pyruvate + CoA + FMN → CO2 + Acetyl-CoA + FMNH2  (cytosol)

4. 2-oxobutanoate:ferredoxin 2-oxidoreductase (CoA-propionylating), EC 1.2.7.1, 1.2.7.2
   CoA + 2-Oxobutyrate + 2 Oxidizedferredoxin → H+ + CO2 + Propionyl-CoA + 2 Reducedferredoxin  (cytosol)

5. ATP:acetate phosphotransferase, EC 2.7.2.1
   ATP + Acetate ⇌ ADP + Acetylphosphate  (cytosol)
   Genes: NZ_CP028918_1_2435660_2434566

6. ATP:acetate adenylyltransferase, EC 6.2.1.1
   ATP + Acetate → PPi + Acetyl adenylate  (cytosol)
   Genes: NZ_CP028918_1_2774132_2775970 or NZ_CP028918_1_3220655_3218724

7. acetyl adenylate:CoA acetyltransferase, EC 6.2.1.1
   CoA + Acetyl adenylate → H+ + AMP + Acetyl-CoA  (cytosol)
   Genes: NZ_CP028918_1_2774132_2775970 or NZ_CP028918_1_3220655_3218724

8. Formate:tetrahydrofolate ligase (ADP-forming), EC 6.3.4.3
   ATP + Formate + Tetrahydrofolate → Phosphate + ADP + 10-Formyltetrahydrofolate  (cytosol)
   Genes: NZ_CP028918_1_681757_683418

9. 5,10-Methenyltetrahydrofolate 5-hydrolase(decyclizing), EC 3.5.4.9
   H2O + 5-10-Methenyltetrahydrofolate ⇌ H+ + 10-Formyltetrahydrofolate  (cytosol)
   Genes: NZ_CP028918_1_683826_684647 or NZ_CP028918_1_684721_685593

10. 5,10-methylenetetrahydrofolate:NADP+ oxidoreductase, EC 1.5.1.5
   NADP + 5-10-Methylenetetrahydrofolate ⇌ NADPH + 5-10-Methenyltetrahydrofolate  (cytosol)
   Genes: NZ_CP028918_1_683826_684647 or NZ_CP028918_1_684721_685593

Genes: NZ_CP028918_1_2774132_2775970, NZ_CP028918_1_3220655_3218724, NZ_CP028918_1_2435660_2434566, NZ_CP028918_1_681757_683418, NZ_CP028918_1_683826_684647, NZ_CP028918_1_684721_685593

Subsystem: reductive glycine pathway of autotrophic CO2 fixation